Ribosome 50S subunit in endosymbiont of Acanthamoeba UWC8

Genome GCF_000730245.1 (Alphaproteobacteria); 33 of 33 orthologous groups present.

- RplA, Ribosomal protein L1 (COG0081): I862_RS03580 (WP_038539019.1, 234 aa)
- RplB, Ribosomal protein L2 (COG0090): I862_RS05920 (WP_038540047.1, 272 aa)
- RplC, Ribosomal protein L3 (COG0087): I862_RS05935 (WP_038540057.1, 230 aa)
- RplD, Ribosomal protein L4 (COG0088): I862_RS05930 (WP_038540054.1, 205 aa)
- RplE, Ribosomal protein L5 (COG0094): I862_RS05875 (WP_038540020.1, 181 aa)
- RplF, Ribosomal protein L6P/L9E (COG0097): I862_RS05860 (WP_038540014.1, 177 aa)
- RplI, Ribosomal protein L9 (COG0359): I862_RS06030 (WP_038540092.1, 165 aa)
- RplJ, Ribosomal protein L10 (COG0244): I862_RS03575 (WP_199398827.1, 174 aa)
- RplK, Ribosomal protein L11 (COG0080): I862_RS03585 (WP_052646374.1, 146 aa)
- RplL, Ribosomal protein L7/L12 (COG0222): I862_RS03570 (WP_038539016.1, 124 aa)
- RplM, Ribosomal protein L13 (COG0102): I862_RS05115 (WP_038539634.1, 158 aa)
- RplN, Ribosomal protein L14 (COG0093): I862_RS05885 (WP_038540026.1, 122 aa)
- RplO, Ribosomal protein L15 (COG0200): I862_RS05840 (WP_038540004.1, 154 aa)
- RplP, Ribosomal protein L16/L10AE (COG0197): I862_RS05900 (WP_038540035.1, 139 aa)
- RplQ, Ribosomal protein L17 (COG0203): I862_RS05810 (WP_038539989.1, 126 aa)
- RplR, Ribosomal protein L18 (COG0256): I862_RS05855 (WP_038540011.1, 119 aa)
- RplS, Ribosomal protein L19 (COG0335): I862_RS02440 (WP_038538576.1, 126 aa)
- RplT, Ribosomal protein L20 (COG0292): I862_RS03860 (WP_038539115.1, 121 aa)
- RplU, Ribosomal protein L21 (COG0261): I862_RS04970 (WP_233485232.1, 106 aa)
- RplV, Ribosomal protein L22 (COG0091): I862_RS05910 (WP_038540041.1, 124 aa)
- RplW, Ribosomal protein L23 (COG0089): I862_RS05925 (WP_038540050.1, 98 aa)
- RplX, Ribosomal protein L24 (COG0198): I862_RS05880 (WP_038540023.1, 110 aa)
- RplY, Ribosomal protein L25 (general stress protein Ctc) (COG1825): I862_RS06540 (WP_038540317.1, 201 aa)
- RpmA, Ribosomal protein L27 (COG0211): I862_RS04975 (WP_038539572.1, 85 aa)
- RpmB, Ribosomal protein L28 (COG0227): I862_RS01730 (WP_038538282.1, 99 aa)
- RpmC, Ribosomal protein L29 (COG0255): I862_RS05895 (WP_233485239.1, 63 aa)
- RpmD, Ribosomal protein L30/L7E (COG1841): I862_RS08170 (WP_075260598.1, 117 aa)
- RpmE, Ribosomal protein L31 (COG0254): I862_RS07865 (WP_075260611.1, 91 aa)
- RpmF, Ribosomal protein L32 (COG0333): I862_RS05045 (WP_038539601.1, 72 aa)
- RpmG, Ribosomal protein L33 (COG0267): I862_RS03745 (WP_038539070.1, 56 aa)
- RpmH, Ribosomal protein L34 (COG0230): I862_RS06645 (WP_038540347.1, 46 aa)
- RpmI, Ribosomal protein L35 (COG0291): I862_RS03865 (WP_038539118.1, 66 aa)
- RpmJ, Ribosomal protein L36 (COG0257): I862_RS04500 (WP_038539371.1, 41 aa)
